Pyruvate metabolism in Allochromatium warmingii DSM 173
Subsystem of EMBL GEMs Allochromatium warmingii DSM 173, a genome-scale metabolic model of Allochromatium warmingii DSM 173. It holds 5 reactions and 5 genes.
The model file names no subsystems; reactions are grouped by the subsystem or pathway that their identifiers have in BiGG, VMH, KEGG or MetaCyc, so a group may be only a fragment of its pathway.

1. Acetate kinase (ACKr), EC 2.7.2.15
   Acetate + ATP ⇌ Acetyl phosphate + ADP  (cytosol)
   Genes: WP_091332782.1

2. Phosphotransacetylase (PTAr), EC 2.3.1.8
   Acetyl-CoA + Phosphate ⇌ Acetyl phosphate + CoA  (cytosol)
   Genes: WP_091332781.1

3. Acetyl-CoA synthetase (ACS), EC 6.2.1.1
   Acetate + ATP + CoA → Acetyl-CoA + AMP + Diphosphate  (cytosol)
   Genes: WP_091332378.1

4. Oxaloacetate decarboxylase (OAADC), EC 4.1.1.3
   H+ + Oxaloacetate → CO2 + Pyruvate  (cytosol)
   Genes: WP_091334982.1

5. Pyruvate synthase (POR5)
   CoA + 2 Flavodoxin semi oxidized + Pyruvate → Acetyl-CoA + CO2 + 2 Flavodoxin reduced + H+  (cytosol)
   Genes: WP_091332588.1

Genes: WP_091332782.1, WP_091332378.1, WP_091334982.1, WP_091332588.1, WP_091332781.1